Protein biosynthesis > mRNA quality control > Exon Junction complex (EJC) > peripheral components > component SRm160
Digitaria exilis, MapMan bin assignment (PLAZA 5.0)

Identifier: 17.3.1.2.2
Parent bin: Protein biosynthesis > mRNA quality control > Exon Junction complex (EJC) > peripheral components

Genes assigned to this bin (4):
- Dexi9B01G0039180
- Dexi9B01G0039160
- Dexi9A01G0040070
- Dexi9A01G0040050
